A KEGG organism pathway
Organism: Rhizophagus irregularis (Eukaryotes > Fungi > Fungi incertae sedis > Mucoromycota)
Derived from the reference map by orthology, which does not show that the pathway is active here.

## Genes
  OCT59_013164: E3 ubiquitin ligase complex SCF subunit scon-3 [K03094]
  OCT59_017470: uncharacterized protein [K03094]
  OCT59_007039: Homospermidine synthase 1 [K03283]
  OCT59_009078: uncharacterized protein [K03283]
  OCT59_009087: Homospermidine synthase 1 [K03283]
  OCT59_009099: Homospermidine synthase 1 [K03283]
  OCT59_009100: Homospermidine synthase 1 [K03283]
  OCT59_001285: uncharacterized protein [K06689; EC 2.3.2.23]
  OCT59_001657: Ubiquitin-conjugating enzyme E2 1 [K06689; EC 2.3.2.23]
  OCT59_003558: Ubiquitin-conjugating enzyme E2 1 [K06689; EC 2.3.2.23]
  OCT59_025077: uncharacterized protein [K07342]
  OCT59_003787: Arf guanine nucleotide exchange factor sbh1 [K09481]
  OCT59_005342: uncharacterized protein [K09486]
  OCT59_013068: uncharacterized protein [K09490; EC 5.6.1.10]
  OCT59_020500: uncharacterized protein [K09503]
  OCT59_008130: uncharacterized protein [K09518]
  OCT59_016315: uncharacterized protein [K09580; EC 5.3.4.1]
  OCT59_013127: uncharacterized protein [K10597; EC 2.3.2.27]
  OCT59_008256: uncharacterized protein [K12666]
  OCT59_006160: Dolichyl-diphosphooligosaccharide-protein glycosyltransferase subunit dad1 [K12668]
  OCT59_023107: uncharacterized protein [K13525]
  OCT59_015949: uncharacterized protein [K13993]
  OCT59_016008: uncharacterized protein [K13993]
  OCT59_020186: uncharacterized protein [K13996; EC 5.3.4.1]
  OCT59_018202: uncharacterized protein [K14007]
  OCT59_001173: uncharacterized protein [K14026]
  OCT59_002411: uncharacterized protein [K14026]
  OCT59_006112: uncharacterized protein [K14026]
  OCT59_006878: uncharacterized protein [K14026]
  OCT59_008512: uncharacterized protein [K14026]
  OCT59_009404: uncharacterized protein [K14026]
  OCT59_011372: uncharacterized protein [K14026]
  OCT59_014087: uncharacterized protein [K14026]
  OCT59_016273: uncharacterized protein [K14026]
  OCT59_017104: uncharacterized protein [K14026]
  OCT59_020975: uncharacterized protein [K14026]
  OCT59_027028: uncharacterized protein [K14026]
  OCT59_028489: uncharacterized protein [K14026]
  OCT59_028706: uncharacterized protein [K14026]

The pathway described above: Protein processing in endoplasmic reticulum - Rhizophagus irregularis
KEGG pathway rie04141
Class: Genetic Information Processing > Folding, sorting and degradation
